Organism: Anaeromyces robustus. Proteins placed by automatic annotation (unreviewed entries).

Sub-pathway: (4-hydroxyphenyl)pyruvate from prephenate (NADP(+) route)
Step 1 of 1: prephenate dehydrogenase (NADP(+)) (EC 1.3.1.13). Genes: BCR32DRAFT_33066 (A0A1Y1X2L9)
  prephenate + NADP(+) = 3-(4-hydroxyphenyl)pyruvate + CO2 + NADPH [RHEA:21640]

Pathway: L-tyrosine biosynthesis (amino-acid biosynthesis) in Anaeromyces robustus.
